Organism: Agromyces aureus. Proteins placed by automatic annotation (unreviewed entries).

Sub-pathway: AMP from ADP
Step 1 of 1: adenylate kinase (EC 2.7.4.3). Genes: adk (ATC03_15210, A0A191WI55)
  AMP + ATP = 2 ADP [RHEA:12973]

Sub-pathway: AMP from adenine
Step 1 of 1: adenine phosphoribosyltransferase (EC 2.4.2.7). Genes: apt (ATC03_17820, A0A191WIZ3)
  AMP + diphosphate = 5-phospho-alpha-D-ribose 1-diphosphate + adenine [RHEA:16609]

Pathway: AMP biosynthesis via salvage pathway (purine metabolism) in Agromyces aureus.
